4-aminobutanoate degradation in Sipha flava

Class: Amino-acid degradation. Proteins placed by automatic annotation (unreviewed entries).

Member: succinate-semialdehyde dehydrogenase (NAD(+)) (EC 1.2.1.24); succinate-semialdehyde dehydrogenase [NAD(P)(+)] (EC 1.2.1.16). Genes: LOC112693166 (A0A2S2QIH1)
  succinate semialdehyde + NAD(+) + H2O = succinate + NADH + 2 H(+) [RHEA:13217]
